AGORA2 Prevotella buccae D17: Methane metabolism
Organism: Prevotella buccae D17
3 reactions and 3 genes.
Reactions are grouped by the subsystem they have in other AGORA2 strains.

1. 6-phospho-3-hexuloisomerase (6P3HXI), EC 5.3.1.27
   D-arabino-6-Phospho-hex-3-ulose <=> D-Fructose 6-phosphate  (cytoplasm)
   Genes: WP_004343452.1 or HMPREF0649_RS12425

2. alpha,beta-Dihydroxyethyl-TPP:formaldehyde glycolaldehydetransferase (FALDGAT)
   alpha,beta-Dihydroxyethyl-ThDP + formaldehyde <=> glycerone + proton + Thiamine diphosphate  (cytoplasm)
   Genes: WP_004340091.1

3. D-Xylulose-5-phosphate:formaldehyde glycolaldehydetransferase (X5PGAT)
   formaldehyde + D-xylulose 5-phosphate(2-) <=> glycerone + Glyceraldehyde 3-phosphate  (cytoplasm)
   Genes: WP_004340091.1

Genes: WP_004343452.1, HMPREF0649_RS12425, WP_004340091.1